One subsystem of AGORA2 Porphyromonas uenonis DSM 23387, a genome-scale metabolic model of Porphyromonas uenonis DSM 23387, version 2.01: 9 reactions and 10 genes.
Reactions are grouped by the subsystem they have in other AGORA2 strains.

reaction | equation | compartment | EC | gene rule | PMID
Acetoacetyl Coenzyme A:Acetate Coa-Transferase | Acetoacetate + ATP + CoA => Acetoacetyl-CoA + AMP + Diphosphate | cytoplasm | 6.2.1.16 | unknown gene and (g.242244.CDS.1119 or g.242244.CDS.586 or g.242244.CDS.1476) | -
Methylmalonyl-CoA mutase | Succinyl-CoA <=> (R)-methylmalonyl-CoA(5-) | cytoplasm | 5.4.99.2 | g.242244.CDS.1298 or g.242244.CDS.1025 | -
methylmalonyl-CoA epimerase | (R)-methylmalonyl-CoA(5-) <=> (S)-methylmalonyl-CoA(5-) | cytoplasm | 5.1.99.1 | g.242244.CDS.739 | -
S 2 Methyl 3 oxopropanoyl CoA pyruvate carboxyltransferase | (S)-methylmalonyl-CoA(5-) + Pyruvate <=> Oxaloacetate + Propanoyl-CoA | cytoplasm | - | g.242244.CDS.259 | -
Malonyl CoA pyruvate carboxytransferase | Malonyl-CoA + Pyruvate <=> Acetyl-CoA + Oxaloacetate | cytoplasm | - | g.242244.CDS.259 | -
Phosphate acetyltransferase | phosphate + Propanoyl-CoA => CoA + Propanoyl phosphate | cytoplasm | 2.3.1.8 | g.242244.CDS.573 | -
Propionate kinase | ADP + Propanoyl phosphate <=> ATP + Propionate | cytoplasm | 2.7.2.1 | g.242244.CDS.223 | -
3-Oxopropanoate:NADP+ oxidoreductase (decarboxylating, CoA-acetylating) | CoA + 3-oxopropanoate + NADP+ <=> H+ + Malonyl-CoA + NADPH | cytoplasm | - | g.242244.CDS.728 | -
2-Oxobutanoate formate lyase | 2-Oxobutanoate + CoA => Formate + Propanoyl-CoA | cytoplasm | 2.3.1.54 | - | -

Subsystem: Propanoate metabolism